Organism: Leptospira alstonii serovar Pingchang str. 80-412. Proteins placed by automatic annotation (unreviewed entries).

Member: acyl phosphate:glycerol-3-phosphate acyltransferase (EC 2.3.1.275). Genes: plsY (LEP1GSC193_0240, T0FYE9)
  an acyl phosphate + sn-glycerol 3-phosphate = a 1-acyl-sn-glycero-3-phosphate + phosphate [RHEA:34075]
Member: phosphate acyltransferase (EC 2.3.1.274). Genes: plsX (LEP1GSC193_1391, T0G6H1)
  a fatty acyl-[ACP] + phosphate = an acyl phosphate + holo-[ACP] [RHEA:42292]

Pathway: phospholipid metabolism (lipid metabolism) in Leptospira alstonii serovar Pingchang str. 80-412.
